A KEGG organism pathway
Organism: Haliscomenobacter hydrossis (Prokaryotes > Bacteria > Bacteroidota > Haliscomenobacter)
The steps and any description are KEGG's general ones. This genome's genes are matched to them by orthology.

Reaction sequence 1 (genes listed for only part of it):
1. L-Tyrosine <=> 3-(4-Hydroxyphenyl)pyruvate. L-Tyrosine + 2-Oxoglutarate <=> 3-(4-Hydroxyphenyl)pyruvate + L-Glutamate (R00734, EC 2.6.1.1, 2.6.1.9). Catalysed by aspartate aminotransferase: Halhy_0199, Halhy_6152; histidinol-phosphate aminotransferase: Halhy_3197, Halhy_5011, Halhy_3419.
2. 3-(4-Hydroxyphenyl)pyruvate => Homogentisate. 3-(4-Hydroxyphenyl)pyruvate + Oxygen <=> Homogentisate + CO2 (R02521, EC 1.13.11.27). Catalysed by 4-hydroxyphenylpyruvate dioxygenase: Halhy_5523.
3. Homogentisate => 4-Maleylacetoacetate. Homogentisate + Oxygen <=> 4-Maleylacetoacetate (R02519, EC 1.13.11.5). Catalysed by homogentisate 1,2-dioxygenase: Halhy_2018.
4. 4-Maleylacetoacetate => 4-Fumarylacetoacetate. Reaction R03181. No gene is listed for this step.
5. 4-Fumarylacetoacetate => Acetoacetate + Fumarate. Acetoacetate + Fumarate <=> 4-Fumarylacetoacetate + H2O (R01364, EC 3.7.1.2). Catalysed by fumarylacetoacetase: Halhy_2019.

Further reactions:
3,4-Dihydroxy-L-phenylalanine => Dopamine. 3,4-Dihydroxy-L-phenylalanine <=> Dopamine + CO2 (R02080, EC 4.1.1.28). Catalysed by aromatic-L-amino-acid/L-tryptophan decarboxylase: Halhy_4269.
L-Tyrosine <=> Phenol. L-Tyrosine + H2O <=> Phenol + Pyruvate + Ammonia (R00728, EC 4.1.99.2). Catalysed by tyrosine phenol-lyase: Halhy_0884.
L-Tyrosine => Tyramine. L-Tyrosine <=> Tyramine + CO2 (R00736, EC 4.1.1.28). Catalysed by aromatic-L-amino-acid/L-tryptophan decarboxylase: Halhy_4269.
Tyramine => 4-Hydroxyphenylacetaldehyde. Tyramine + H2O + Oxygen <=> 4-Hydroxyphenylacetaldehyde + Ammonia + Hydrogen peroxide (R02382, EC 1.4.3.4). Catalysed by monoamine oxidase: Halhy_4666.
2,4-Dihydroxyhept-2-enedioate => Succinate semialdehyde. Succinate semialdehyde + Pyruvate <=> 2,4-Dihydroxyhept-2-enedioate (R01647, EC 4.1.2.52). Catalysed by 4-hydroxy-2-oxoheptanedioate aldolase: Halhy_2279, Halhy_5612.
Succinate semialdehyde => Succinate. Succinate semialdehyde + NAD+ + H2O <=> Succinate + NADH + H+ (R00713, EC 1.2.1.16). Catalysed by succinate-semialdehyde dehydrogenase / glutarate-semialdehyde dehydrogenase: Halhy_5184, Halhy_1592.
Succinate semialdehyde => Succinate. Succinate semialdehyde + NADP+ + H2O <=> Succinate + NADPH + H+ (R00714, EC 1.2.1.16, 1.2.1.79). Catalysed by succinate-semialdehyde dehydrogenase / glutarate-semialdehyde dehydrogenase: Halhy_5184, Halhy_1592.
Dopamine => 3,4-Dihydroxyphenylacetaldehyde. Dopamine + H2O + Oxygen <=> 3,4-Dihydroxyphenylacetaldehyde + Ammonia + Hydrogen peroxide (R04300, EC 1.4.3.4). Catalysed by monoamine oxidase: Halhy_4666.
3-Methoxytyramine => 3-Methoxy-4-hydroxyphenylacetaldehyde. 3-Methoxytyramine + H2O + Oxygen <=> 3-Methoxy-4-hydroxyphenylacetaldehyde + Hydrogen peroxide + Ammonia (R04890, EC 1.4.3.4). Catalysed by monoamine oxidase: Halhy_4666.
L-Noradrenaline => 3,4-Dihydroxymandelaldehyde. L-Noradrenaline + H2O + Oxygen <=> 3,4-Dihydroxymandelaldehyde + Ammonia + Hydrogen peroxide (R02532, EC 1.4.3.4). Catalysed by monoamine oxidase: Halhy_4666.
L-Normetanephrine => 3-Methoxy-4-hydroxyphenylglycolaldehyde. L-Normetanephrine + H2O + Oxygen <=> 3-Methoxy-4-hydroxyphenylglycolaldehyde + Ammonia + Hydrogen peroxide (R04893, EC 1.4.3.4). Catalysed by monoamine oxidase: Halhy_4666.
L-Adrenaline => 3,4-Dihydroxymandelaldehyde. L-Adrenaline + H2O + Oxygen <=> 3,4-Dihydroxymandelaldehyde + Methylamine + Hydrogen peroxide (R02919, EC 1.4.3.4). Catalysed by monoamine oxidase: Halhy_4666.
L-Metanephrine => 3-Methoxy-4-hydroxyphenylglycolaldehyde. L-Metanephrine + H2O + Oxygen <=> 3-Methoxy-4-hydroxyphenylglycolaldehyde + Hydrogen peroxide + Methylamine (R04894, EC 1.4.3.4). Catalysed by monoamine oxidase: Halhy_4666.
3,4-Dihydroxyphenylethyleneglycol <=> 3,4-Dihydroxymandelaldehyde. 3,4-Dihydroxyphenylethyleneglycol + NAD+ <=> 3,4-Dihydroxymandelaldehyde + NADH + H+ (R04880, EC 1.1.1.1). Catalysed by alcohol dehydrogenase: Halhy_5589.

Name of this pathway: Tyrosine metabolism - Haliscomenobacter hydrossis
KEGG pathway hhy00350
Class: Metabolism > Amino acid metabolism
